A KEGG organism pathway
Organism: Methylobacter sp. S3L5C (Prokaryotes > Bacteria > other Gammaproteobacteria > Methylobacter)
The steps and any description are KEGG's general ones. This genome's genes are matched to them by orthology.

## Genes
* KKZ03_08780: type III PLP-dependent enzyme [K01581; EC 4.1.1.17]
* petA (KKZ03_07890): ubiquinol-cytochrome c reductase iron-sulfur subunit [K00411; EC 7.1.1.8]

This pathway is Efferocytosis - Methylobacter sp. S3L5C.
KEGG pathway mesl04148
Class: Cellular Processes > Transport and catabolism
